Menaquinone biosynthesis in Silicimonas algicola

Class: Quinol/quinone metabolism. Proteins placed by automatic annotation (unreviewed entries).

Sub-pathway: menaquinol from 1,4-dihydroxy-2-naphthoate
Step 2 of 2: demethylmenaquinone methyltransferase (EC 2.1.1.163); 2-methoxy-6-polyprenyl-1,4-benzoquinol methylase (EC 2.1.1.201). Genes: ubiE (C8D95_104259, A0A316G9A9)
  a 2-demethylmenaquinol + S-adenosyl-L-methionine = a menaquinol + S-adenosyl-L-homocysteine + H(+) [RHEA:42640]
  a 2-methoxy-6-(all-trans-polyprenyl)benzene-1,4-diol + S-adenosyl-L-methionine = a 5-methoxy-2-methyl-3-(all-trans-polyprenyl)benzene-1,4-diol + S-adenosyl-L-homocysteine + H(+) [RHEA:28286]
